Myo-inositol biosynthesis in Cucurbita moschata

Class: Polyol metabolism. Proteins placed by automatic annotation (unreviewed entries).

Sub-pathway: myo-inositol from D-glucose 6-phosphate
Step 1 of 2: inositol-3-phosphate synthase (EC 5.5.1.4). Genes: MIPS3 (A0A0K1LXC7), MIPS2 (A0A0K1LXE0), LOC111436041 (A0A6J1EMX2), LOC111447247 (A0A6J1FQ83), LOC111453170 (A0A6J1GDF2)
  D-glucose 6-phosphate = 1D-myo-inositol 3-phosphate [RHEA:10716]
Step 2 of 2: inositol-phosphate phosphatase (EC 3.1.3.25). Genes: IMP (A0A0K0VPZ1), IMP1 (A0A0K0VQ51), LOC111432599 (A0A6J1EBV4), LOC111434170 (A0A6J1EKL1), LOC111453628 (A0A6J1GG41)
  a myo-inositol phosphate + H2O = myo-inositol + phosphate [RHEA:24056]

Not placed at a step:
Other members. Genes: LOC111434392 (A0A6J1EPH7), LOC111453628 (A0A6J1GF67)
